A KEGG organism pathway
Organism: Pseudorhodobacter turbinis (Prokaryotes > Bacteria > Alphaproteobacteria > Pseudorhodobacter)
The steps and any description are KEGG's general ones. This genome's genes are matched to them by orthology.

Interactions and regulation (reference wiring, genes placed by orthology):
  EOK75_08000 [ompU] activates beta-Lactam antibiotics.
  beta-Lactam antibiotics inhibits EOK75_13225 [mrcA], mrdA, EOK75_04555 [ftsI] and the complex of EOK75_17440 [acrB] + EOK75_17445 [acrA] + EOK75_03390 [tolC].
  beta-Lactam antibiotics indirectly activates oppB group (oppB, EOK75_09670 [oppA], EOK75_09660 [oppC], EOK75_09655 [oppD], EOK75_09650 [oppF]).
  oppB group indirectly activates EOK75_13515 [nagZ].

Genes:
  EOK75_08000: porin [K08720]
  EOK75_13515: glycoside hydrolase family 3 protein [K01207; EC 3.2.1.52]
  EOK75_09670: peptide ABC transporter substrate-binding protein [K15580]
  oppB (EOK75_09665): oligopeptide ABC transporter permease OppB [K15581]
  EOK75_09660: ABC transporter permease subunit [K15582]
  EOK75_09655: ATP-binding cassette domain-containing protein [K15583]
  EOK75_09650: ATP-binding cassette domain-containing protein [K10823]
  EOK75_17445: efflux RND transporter periplasmic adaptor subunit [K03585]
  EOK75_17440: multidrug efflux protein [K18138]
  EOK75_03390: TolC family outer membrane protein [K12340]
  EOK75_13225: PBP1A family penicillin-binding protein [K05366; EC 2.4.99.28, 3.4.16.4]
  mrdA (EOK75_04795): penicillin-binding protein 2 [K05515; EC 3.4.16.4]
  mrdA (EOK75_07085): penicillin-binding protein 2 [K05515; EC 3.4.16.4]
  EOK75_04555: penicillin-binding protein 2 [K03587; EC 3.4.16.4]

The pathway described above: beta-Lactam resistance - Pseudorhodobacter turbinis
KEGG pathway pseb01501
Class: Human Diseases > Drug resistance: antimicrobial
